Lipoprotein biosynthesis (signal peptide cleavage) in Chloracidobacterium thermophilum B

Class: Protein modification. Proteins placed by automatic annotation (unreviewed entries).

Other members. Genes: lspA (Cabther_A0438, G2LGT8)
